A KEGG organism pathway
Organism: Mycobacterium sp. MCS (Prokaryotes > Bacteria > Actinomycetota > Mycobacterium)
Derived from the reference map by orthology, which does not show that the pathway is active here.

Reaction sequence 1
1) UDP-glucose => UDP-glucuronate. UDP-glucose + H2O + 2 NAD+ <=> UDP-glucuronate + 2 NADH + 2 H+ (R00286, EC 1.1.1.22). Catalysed by UDPglucose 6-dehydrogenase: Mmcs_0931, Mmcs_3113.
2) UDP-glucuronate <=> UDP-D-galacturonate (R01385, EC 5.1.3.6). Catalysed by UDP-glucuronate 4-epimerase: Mmcs_3729.

Further reactions
D-Glucuronolactone <=> D-Glucarate. D-Glucuronolactone + NAD+ + 2 H2O <=> D-Glucarate + NADH + H+ (R02957, EC 1.2.1.3). Catalysed by aldehyde dehydrogenase (NAD+): Mmcs_0090, Mmcs_0217, Mmcs_0307, Mmcs_1781, Mmcs_2008, Mmcs_2542, Mmcs_3676, Mmcs_4395, Mmcs_4578.
2,5-Dioxopentanoate <=> 2-Oxoglutarate. 2,5-Dioxopentanoate + NADP+ + H2O <=> 2-Oxoglutarate + NADPH + H+ (R00264, EC 1.2.1.26, 1.2.1.3). Catalysed by aldehyde dehydrogenase (NAD+): Mmcs_0090, Mmcs_0217, Mmcs_0307, Mmcs_1781, Mmcs_2008, Mmcs_2542, Mmcs_3676, Mmcs_4395, Mmcs_4578; 2,5-dioxopentanoate dehydrogenase: Mmcs_4783.

Compounds on the reference map, across all species
Pyruvate; 2-Oxoglutarate; UDP-glucose; Ascorbate; GDP-mannose; myo-Inositol; UDP-glucuronate; D-Glucuronate; D-Arabinose; D-Xylulose 5-phosphate; L-Arabinose; D-Galacturonate; 2,5-Dioxopentanoate; L-Arabinonate; D-Tagaturonate; UDP-D-galacturonate; 3-Dehydro-L-gulonate; D-Arabinono-1,4-lactone; 5-Dehydro-4-deoxy-D-glucarate; 2-Dehydro-3-deoxy-L-arabinonate; L-Gulonate; D-Glucarate; D-Arabinonate; D-Galactarate; L-Gulono-1,4-lactone; Monodehydroascorbate; L-Ribulose 5-phosphate; L-Arabinono-1,4-lactone; L-Galactono-1,4-lactone; 2-Hydroxy-3-oxopropanoate; Threonate; L-Galactose; GDP-L-galactose; D-Glucuronolactone; beta-D-Glucuronoside; 3-Dehydro-L-threonate; L-xylo-Hexulonolactone; L-Xylulose 5-phosphate; 2-Dehydro-3-deoxy-D-xylonate; 2-Dehydro-3-deoxy-D-glucarate; 1-Phospho-alpha-D-galacturonate; (4R,5S)-4,5,6-Trihydroxy-2,3-dioxohexanoate; D-Glucuronate 1-phosphate; L-Xylonate; L-Lyxonate; Dehydroascorbate; Dehydro-D-arabinono-1,4-lactone; 3-Dehydro-L-gulonate 6-phosphate; L-Gulose; L-Gulose 1-phosphate; GDP-L-gulose; beta-L-Galactose 1-phosphate; L-Galactonate; L-Ascorbate 6-phosphate; D-Galactaro-1,5-lactone; D-Galactaro-1,4-lactone; L-Galactono-1,5-lactone

This pathway is Ascorbate and aldarate metabolism - Mycobacterium sp. MCS.
KEGG pathway mmc00053
Class: Metabolism > Carbohydrate metabolism

Modules complete in this genome
UDP-GlcA/GalA biosynthesis, UDP-Glc => UDP-GlcA => UDP-GalA (M00999)

Related pathways
Citrate cycle (TCA cycle); Pentose and glucuronate interconversions; Fructose and mannose metabolism; Amino sugar and nucleotide sugar metabolism; Glyoxylate and dicarboxylate metabolism
